Organism: Prunus avium
Source: SweetcherryCyc enzyme list, placed on PMN pathways by enzyme name (computationally predicted pathway/genome database)

Reaction steps:
1. ATP + L-methionine + H2O => S-adenosyl-L-methionine + phosphate + diphosphate (EC 2.5.1.6)
   enzyme: methionine adenosyltransferase, encoded by PAV_SC0006575.1_G040.1.MK, PAV_SC0000065.1_G020.1.MK, PAV_SC0001938.1_G180.1.MK, PAV_SC0000491.1_G770.1.MK
2. S-adenosyl-L-methionine + a demethylated methyl acceptor => S-adenosyl-L-homocysteine + a methylated methyl acceptor + H+ (EC 2.1.1)
   no enzyme is linked to this step in the database
3. S-adenosyl-L-homocysteine + H2O => L-homocysteine + adenosine (EC 3.3.1.1)
   enzyme: adenosylhomocysteinase, encoded by PAV_SC0000100.1_G400.1.MK

Genes (5): PAV_SC0006575.1_G040.1.MK, PAV_SC0000065.1_G020.1.MK, PAV_SC0001938.1_G180.1.MK, PAV_SC0000491.1_G770.1.MK, PAV_SC0000100.1_G400.1.MK

This is the pathway L-methionine degradation I (to L-homocysteine)

Identifier: METHIONINE-DEG1-PWY
Pathway class: L-methionine Degradation
Evidence in the reference record: computational

Summary (from the reference record of this pathway):
In the degradation pathway shown here, L-methionine is first metabolized toS-adenosyl-L-methionine (SAM), a compound that mediates most biological methylations. In the second reaction, the S-methyl group is transferred to other acceptors in a transmethylation step. The product, S-adenosyl-L-homocysteine, is then hydrolyzed to L-homocysteine and adenosine. L-homocysteine is a branch point. In rats and humans approximately half of the homocysteine formed is remethylated back to methionine via two salvage pathways, one involving methionine synthase (EC 2.1.1.13), and the other involving betaine-homocysteine S-methyltransferase (EC 2.1.1.5) (see methionine salvage II (mammalia)). The remainder of the homocysteine is degraded further. The first step is the condensation with serine to form L-cystathionine. cystathionine γ-lyase catalyzes cleavage of the C-γ-S bond of L-cystathionine, yielding L-cysteine, 2-oxobutanoate and ammonia in a transsulfuration reaction (see cysteine biosynthesis/homocysteine degradation) [PMID 3309559, 15539209].
